One subsystem of EMBL GEMs Thermosyntropha lipolytica DSM 11003, a genome-scale metabolic model of Thermosyntropha lipolytica DSM 11003: 48 reactions and 18 genes.
The model file names no subsystems; reactions are grouped by the subsystem or pathway that their identifiers have in BiGG, VMH, KEGG or MetaCyc, so a group may be only a fragment of its pathway.

1. 2-Acyl-sn-glycero-3-phosphoethanolamine (n-C16:1) transporter via facilitated diffusion (periplasm)
   2-Acyl-sn-glycero-3-phosphoethanolamine (n-C16:1) [periplasm] -> 2-Acyl-sn-glycero-3-phosphoethanolamine (n-C16:1) [cytosol]

2. 2-Acyl-sn-glycero-3-phosphoglycerol (n-C16:1) transporter via facilitated diffusion (periplasm)
   2-Acyl-sn-glycero-3-phosphoglycerol (n-C16:1) [periplasm] -> 2-Acyl-sn-glycero-3-phosphoglycerol (n-C16:1) [cytosol]

3. Na+/Isovalerate symport (periplasm)
   Sodium [periplasm] + 3-Methylbutanoic acid [periplasm] -> Sodium [cytosol] + 3-Methylbutanoic acid [cytosol]

4. 4-hydroxy-L-threonine transport
   H+ [periplasm] + 4-Hydroxy-L-threonine [periplasm] <-> 4-Hydroxy-L-threonine [cytosol] + H+ [cytosol]

5. Acetate transport out via proton symport (periplasm)
   Acetate [cytosol] + H+ [cytosol] -> Acetate [periplasm] + H+ [periplasm]

6. Adenine transport via proton symport (reversible) (periplasm)
   Adenine [periplasm] + H+ [periplasm] <-> Adenine [cytosol] + H+ [cytosol]
   Genes: WP_073091187.1

7. D-alanyl-D-alanine (DalaDala) transport via ABC system (periplasm)
   ATP [cytosol] + H2O [cytosol] + D-Alanyl-D-alanine [periplasm] -> ADP [cytosol] + D-Alanyl-D-alanine [cytosol] + H+ [cytosol] + Phosphate [cytosol]

8. Arsenite transporter via sodium antiport (periplasm)
   Arsenite [cytosol] + Sodium [periplasm] -> Sodium [cytosol] + Arsenite [periplasm]

9. Arsenate reversible transport via symport (periplasm)
   H+ [periplasm] + Arsenate [periplasm] <-> Arsenate [cytosol] + H+ [cytosol]
   Genes: WP_073090820.1

10. Butyrate transport via proton symport, reversible (periplasm)
   Butyrate (n-C4:0) [periplasm] + H+ [periplasm] <-> Butyrate (n-C4:0) [cytosol] + H+ [cytosol]

11. CO2 transporter via diffusion (periplasm)
   CO2 [periplasm] <-> CO2 [cytosol]
   Genes: none (spontaneous)

12. Ethanol reversible transport via diffusion (periplasm)
   Ethanol [periplasm] <-> Ethanol [cytosol]
   Genes: none (spontaneous)

13. Iron (II) transport via ABC system (GTP) (periplasm)
   GTP [cytosol] + H2O [cytosol] + Fe2+ [periplasm] -> Fe2+ [cytosol] + GDP [cytosol] + H+ [cytosol] + Phosphate [cytosol]
   Genes: WP_073091262.1

14. Iron (III) transport via ABC system (GTP) (periplasm)
   GTP [cytosol] + H2O [cytosol] + Fe3+ [periplasm] -> Fe3+ [cytosol] + GDP [cytosol] + H+ [cytosol] + Phosphate [cytosol]
   Genes: WP_073091262.1

15. D-glucuronate transport via proton symport, reversible (periplasm)
   D-Glucuronate [periplasm] + H+ [periplasm] <-> D-Glucuronate [cytosol] + H+ [cytosol]

16. Glycerol transport via channel (periplasm)
   Glycerol [cytosol] <-> Glycerol [periplasm]
   Genes: none (spontaneous)

17. Guanine transport in via proton symport (periplasm)
   Guanine [periplasm] + H+ [periplasm] -> Guanine [cytosol] + H+ [cytosol]
   Genes: WP_073091054.1

18. H2O transport via diffusion (periplasm)
   H2O [periplasm] <-> H2O [cytosol]
   Genes: none (spontaneous)

19. Hydrogen transport diffusion (periplasm)
   H2 [periplasm] <-> H2 [cytosol]
   Genes: none (spontaneous)

20. Hypoxanthine transport in via proton symport (periplasm)
   H+ [periplasm] + Hypoxanthine [periplasm] -> H+ [cytosol] + Hypoxanthine [cytosol]
   Genes: WP_073091054.1

21. L-alanyl-L-glutamate transport in via proton symport (periplasm)
   L-alanine-L-glutamate [periplasm] + H+ [periplasm] -> L-alanine-L-glutamate [cytosol] + H+ [cytosol]

22. L-lysine transport via ABC system (periplasm), EC 3.6.3.21
   ATP [cytosol] + H2O [cytosol] + L-Lysine [periplasm] -> ADP [cytosol] + H+ [cytosol] + L-Lysine [cytosol] + Phosphate [cytosol]
   Genes: WP_073089279.1 and WP_073089688.1

23. Methanol reversible transport via diffusion (periplasm)
   Methanol [periplasm] <-> Methanol [cytosol]
   Genes: none (spontaneous)

24. Oxalate:Formate antiporter (periplasm)
   Formate [cytosol] + Oxalate [periplasm] <-> Oxalate [cytosol] + Formate [periplasm]
   Genes: WP_084728406.1

25. Phosphatidylethanolamine transport via ABC system (n-C12:0, periplasm)
   ATP [cytosol] + H2O [cytosol] + Phosphatidylethanolamine (didodecanoyl, n-C12:0) [cytosol] -> ADP [cytosol] + H+ [cytosol] + Phosphate [cytosol] + Phosphatidylethanolamine (didodecanoyl, n-C12:0) [periplasm]

26. Phosphatidylethanolamine transport via ABC system (n-C14:0, periplasm)
   ATP [cytosol] + H2O [cytosol] + Phosphatidylethanolamine (ditetradecanoyl, n-C14:0) [cytosol] -> ADP [cytosol] + H+ [cytosol] + Phosphate [cytosol] + Phosphatidylethanolamine (ditetradecanoyl, n-C14:0) [periplasm]

27. Phosphatidylethanolamine transport via ABC system (n-C16:1, periplasm)
   ATP [cytosol] + H2O [cytosol] + Phosphatidylethanolamine (dihexadec-9enoyl, n-C16:1) [cytosol] -> ADP [cytosol] + H+ [cytosol] + Phosphate [cytosol] + Phosphatidylethanolamine (dihexadec-9enoyl, n-C16:1) [periplasm]

28. Phosphatidylethanolamine transport via ABC system (n-C18:1, periplasm)
   ATP [cytosol] + H2O [cytosol] + Phosphatidylethanolamine (dioctadec-11-enoyl, n-C18:1) [cytosol] -> ADP [cytosol] + H+ [cytosol] + Phosphate [cytosol] + Phosphatidylethanolamine (dioctadec-11-enoyl, n-C18:1) [periplasm]

29. Phosphatidylglycerol transport via ABC system (n-C12:0, periplasm)
   ATP [cytosol] + H2O [cytosol] + Phosphatidylglycerol (didodecanoyl, n-C12:0) [cytosol] -> ADP [cytosol] + H+ [cytosol] + Phosphate [cytosol] + Phosphatidylglycerol (didodecanoyl, n-C12:0) [periplasm]

30. Phosphatidylglycerol transport via ABC system (n-C14:0, periplasm)
   ATP [cytosol] + H2O [cytosol] + Phosphatidylglycerol (ditetradecanoyl, n-C14:0) [cytosol] -> ADP [cytosol] + H+ [cytosol] + Phosphate [cytosol] + Phosphatidylglycerol (ditetradecanoyl, n-C14:0) [periplasm]

31. Phosphatidylglycerol transport via ABC system (n-C16:0, periplasm)
   ATP [cytosol] + H2O [cytosol] + Phosphatidylglycerol (dihexadecanoyl, n-C16:0) [cytosol] -> ADP [cytosol] + H+ [cytosol] + Phosphate [cytosol] + Phosphatidylglycerol (dihexadecanoyl, n-C16:0) [periplasm]

32. Phosphatidylglycerol transport via ABC system (n-C16:1, periplasm)
   ATP [cytosol] + H2O [cytosol] + Phosphatidylglycerol (dihexadec-9-enoyl, n-C16:1) [cytosol] -> ADP [cytosol] + H+ [cytosol] + Phosphate [cytosol] + Phosphatidylglycerol (dihexadec-9-enoyl, n-C16:1) [periplasm]

33. Phosphatidylglycerol transport via ABC system (n-C18:0, periplasm)
   ATP [cytosol] + H2O [cytosol] + Phosphatidylglycerol (dioctadecanoyl, n-C18:0) [cytosol] -> ADP [cytosol] + H+ [cytosol] + Phosphate [cytosol] + Phosphatidylglycerol (dioctadecanoyl, n-C18:0) [periplasm]

34. Phosphatidylglycerol transport via ABC system (n-C18:1, periplasm)
   ATP [cytosol] + H2O [cytosol] + Phosphatidylglycerol (dioctadec-11-enoyl, n-C18:1) [cytosol] -> ADP [cytosol] + H+ [cytosol] + Phosphate [cytosol] + Phosphatidylglycerol (dioctadec-11-enoyl, n-C18:1) [periplasm]

35. Protoheme transport via ABC system (periplasm), EC 3.6.3.41
   ATP [cytosol] + H2O [cytosol] + Protoheme [cytosol] -> ADP [cytosol] + H+ [cytosol] + Phosphate [cytosol] + Protoheme [periplasm]
   Genes: WP_073092042.1 and WP_073092048.1 and WP_073092051.1

36. Inorganic diphosphatase (one proton translocation) (periplasm), EC 3.6.1.1
   H2O [cytosol] + Diphosphate [cytosol] -> 2 Phosphate [cytosol] + H+ [periplasm]
   Genes: WP_073090749.1

37. Na+/Propionate symporter (periplasm)
   Sodium [periplasm] + Propionate (n-C3:0) [periplasm] -> Sodium [cytosol] + Propionate (n-C3:0) [cytosol]
   Genes: WP_073089915.1

38. L-proline reversible transport via proton symport (periplasm)
   H+ [periplasm] + L-Proline [periplasm] <-> H+ [cytosol] + L-Proline [cytosol]

39. Na+/Proline-L symporter (periplasm)
   Sodium [periplasm] + L-Proline [periplasm] -> Sodium [cytosol] + L-Proline [cytosol]
   Genes: WP_073089915.1

40. Putrescine transport via ABC system (periplasm), EC 3.6.3.31
   ATP [cytosol] + H2O [cytosol] + Putrescine [periplasm] -> ADP [cytosol] + H+ [cytosol] + Phosphate [cytosol] + Putrescine [cytosol]
   Genes: WP_073090708.1

41. Pyruvate reversible transport via proton symport (periplasm)
   H+ [periplasm] + Pyruvate [periplasm] <-> H+ [cytosol] + Pyruvate [cytosol]

42. D-ribose transport via ABC system (periplasm), EC 3.6.3.17
   ATP [cytosol] + H2O [cytosol] + D-Ribose [periplasm] -> ADP [cytosol] + H+ [cytosol] + Phosphate [cytosol] + D-Ribose [cytosol]
   Genes: WP_073089446.1

43. Toluene transport via diffusion
   Toluene [periplasm] <-> Toluene [cytosol]

44. UHBZ1t LPAREN pp RPAREN
   H+ [periplasm] + 4-Hydroxybenzoate [periplasm] <-> 4-Hydroxybenzoate [cytosol] + H+ [cytosol]

45. Uracil transport in via proton symport (periplasm)
   H+ [periplasm] + Uracil [periplasm] -> H+ [cytosol] + Uracil [cytosol]
   Genes: WP_073091034.1

46. L-valine reversible transport via proton symport (periplasm)
   H+ [periplasm] + L-Valine [periplasm] <-> H+ [cytosol] + L-Valine [cytosol]

47. L-cysteine uptake via ABC system (periplasm), EC 3.6.3.21
   ATP [cytosol] + H2O [cytosol] + L-Cysteine [periplasm] -> ADP [cytosol] + L-Cysteine [cytosol] + H+ [cytosol] + Phosphate [cytosol]
   Genes: WP_073089320.1 and WP_073089688.1 and WP_084728448.1

48. L-cysteine export via facilitated transport
   L-Cysteine [cytosol] -> L-Cysteine [periplasm]
   Genes: WP_084728296.1

Genes: WP_073091187.1, WP_073090820.1, WP_073089320.1, WP_073089688.1, WP_084728448.1, WP_084728296.1, WP_073091262.1, WP_073091054.1, WP_073089279.1, WP_084728406.1, WP_073092042.1, WP_073092048.1, WP_073092051.1, WP_073090749.1, WP_073089915.1, WP_073090708.1, WP_073089446.1, WP_073091034.1

Subsystem: Transport, Inner Membrane